A KEGG organism pathway
Organism: Streptomyces castrisilvae (Prokaryotes > Bacteria > Actinomycetota > Streptomyces)
Derived from the reference map by orthology, which does not show that the pathway is active here.
Only part of this genome's gene assignments is listed here.

## Reaction sequence 1
1. Pyruvate + Thiamin diphosphate => 2-(alpha-Hydroxyethyl)thiamine diphosphate. Pyruvate + Thiamin diphosphate <=> 2-(alpha-Hydroxyethyl)thiamine diphosphate + CO2 (R00014, EC 1.2.4.1). Catalysed by pyruvate dehydrogenase E1 component: aceE (P8A18_08065), aceE (P8A18_09245).
2. 2-(alpha-Hydroxyethyl)thiamine diphosphate + Enzyme N6-(lipoyl)lysine <=> [Dihydrolipoyllysine-residue acetyltransferase] S-acetyldihydrolipoyllysine + Thiamin diphosphate (R03270, EC 1.2.4.1). Catalysed by pyruvate dehydrogenase E1 component: aceE.
3. [Dihydrolipoyllysine-residue acetyltransferase] S-acetyldihydrolipoyllysine => Acetyl-CoA + Enzyme N6-(dihydrolipoyl)lysine. Acetyl-CoA + Enzyme N6-(dihydrolipoyl)lysine <=> CoA + [Dihydrolipoyllysine-residue acetyltransferase] S-acetyldihydrolipoyllysine (R02569, EC 2.3.1.12). Catalysed by pyruvate dehydrogenase E2 component (dihydrolipoyllysine-residue acetyltransferase): sucB (P8A18_08055).
  Alternative to steps 1-3: Pyruvate => Acetyl-CoA. Pyruvate + CoA + NAD+ <=> Acetyl-CoA + CO2 + NADH + H+ (R00209, EC 1.2.1.104). Catalysed by pyruvate dehydrogenase E1 component: aceE; dihydrolipoyl dehydrogenase: lpdA (P8A18_08050), lpdA (P8A18_27705); pyruvate dehydrogenase E2 component (dihydrolipoyllysine-residue acetyltransferase): sucB.
4. Enzyme N6-(dihydrolipoyl)lysine <=> Enzyme N6-(lipoyl)lysine. Enzyme N6-(dihydrolipoyl)lysine + NAD+ <=> Enzyme N6-(lipoyl)lysine + NADH + H+ (R07618, EC 1.8.1.4). Catalysed by dihydrolipoyl dehydrogenase: lpdA.

## Reaction sequence 2
1. Octanoyl-[acp] => [Lipoyl-carrier protein E2]-N6-octanoyl-L-lysine. Octanoyl-[acp] + Lipoyl-carrier protein E2 <=> [Lipoyl-carrier protein E2]-N6-octanoyl-L-lysine + Acyl-carrier protein (R12427, EC 2.3.1.181). Catalysed by lipoyl(octanoyl) transferase: lipB (P8A18_08100).
2. [Lipoyl-carrier protein E2]-N6-octanoyl-L-lysine => Enzyme N6-(dihydrolipoyl)lysine. [Lipoyl-carrier protein E2]-N6-octanoyl-L-lysine + [Fe-S] cluster scaffold protein carrying a [4Fe-4S]2+ cluster + 2 S-Adenosyl-L-methionine + 2 Reduced [2Fe-2S] ferredoxin + 8 H+ <=> Enzyme N6-(dihydrolipoyl)lysine + [Fe-S] cluster scaffold protein + 2 Hydrogen sulfide + 4 Fe2+ + 2 L-Methionine + 2 5'-Deoxyadenosine + 2 Oxidized [2Fe-2S] ferredoxin (R12423, EC 2.8.1.8). Catalysed by lipoyl synthase: lipA (P8A18_08105).
3. From the substrate of step 1: Octanoyl-[acp] => [Glycine cleavage system H]-N6-octanoyl-L-lysine. Octanoyl-[acp] + Glycine cleavage system H <=> [Glycine cleavage system H]-N6-octanoyl-L-lysine + Acyl-carrier protein (R12428, EC 2.3.1.181). Catalysed by lipoyl(octanoyl) transferase: lipB.
4. [Glycine cleavage system H]-N6-octanoyl-L-lysine => Dihydrolipoylprotein. [Glycine cleavage system H]-N6-octanoyl-L-lysine + [Fe-S] cluster scaffold protein carrying a [4Fe-4S]2+ cluster + 2 S-Adenosyl-L-methionine + 2 Reduced [2Fe-2S] ferredoxin + 8 H+ <=> Dihydrolipoylprotein + [Fe-S] cluster scaffold protein + 2 Hydrogen sulfide + 4 Fe2+ + 2 L-Methionine + 2 5'-Deoxyadenosine + 2 Oxidized [2Fe-2S] ferredoxin (R12424, EC 2.8.1.8). Catalysed by lipoyl synthase: lipA.

## Reaction sequence 3
1. Glycine + Lipoylprotein <=> [Protein]-S8-aminomethyldihydrolipoyllysine + CO2 (R03425, EC 1.4.4.2). Catalysed by glycine cleavage system P protein (glycine dehydrogenase): gcvP (P8A18_03650).
2. [Protein]-S8-aminomethyldihydrolipoyllysine + Tetrahydrofolate <=> Dihydrolipoylprotein + 5,10-Methylenetetrahydrofolate + Ammonia (R04125, EC 2.1.2.10). Catalysed by glycine cleavage system T protein (aminomethyltransferase): gcvT (P8A18_24540).
3. Dihydrolipoylprotein <=> Lipoylprotein. Dihydrolipoylprotein + NAD+ <=> Lipoylprotein + NADH + H+ (R03815, EC 1.8.1.4). Catalysed by dihydrolipoyl dehydrogenase: lpdA.
4. From the substrate of step 2: Glycine + Tetrahydrofolate => Ammonia + 5,10-Methylenetetrahydrofolate. Glycine + Tetrahydrofolate + NAD+ <=> 5,10-Methylenetetrahydrofolate + Ammonia + CO2 + NADH + H+ (R01221, EC 1.4.1.27). Catalysed by glycine cleavage system P protein (glycine dehydrogenase): gcvP; dihydrolipoyl dehydrogenase: lpdA; glycine cleavage system T protein (aminomethyltransferase): gcvT; glycine cleavage system H protein: gcvH (P8A18_24535).

## Further reactions
  Links Enzyme N6-(dihydrolipoyl)lysine + 2-Methylpropanoyl-CoA and [Dihydrolipoyllysine-residue (2-methylpropanoyl)transferase] S-(2-methylpropanoyl)dihydrolipoyllysine. 2-Methylpropanoyl-CoA + Enzyme N6-(dihydrolipoyl)lysine <=> CoA + [Dihydrolipoyllysine-residue (2-methylpropanoyl)transferase] S-(2-methylpropanoyl)dihydrolipoyllysine (R02662, EC 2.3.1.168). Catalysed by 2-oxoisovalerate dehydrogenase E2 component (dihydrolipoyl transacylase): P8A18_16065.
  Links Enzyme N6-(dihydrolipoyl)lysine + (S)-2-Methylbutanoyl-CoA and [Dihydrolipoyllysine-residue (2-methylpropanoyl)transferase] S-(2-methylbutanoyl)dihydrolipoyllysine. (S)-2-Methylbutanoyl-CoA + Enzyme N6-(dihydrolipoyl)lysine <=> CoA + [Dihydrolipoyllysine-residue (2-methylpropanoyl)transferase] S-(2-methylbutanoyl)dihydrolipoyllysine (R03174, EC 2.3.1.168). Catalysed by 2-oxoisovalerate dehydrogenase E2 component (dihydrolipoyl transacylase): P8A18_16065.
  Links Enzyme N6-(dihydrolipoyl)lysine + 3-Methylbutanoyl-CoA and [Dihydrolipoyllysine-residue (2-methylpropanoyl)transferase] S-(3-methylbutanoyl)dihydrolipoyllysine. 3-Methylbutanoyl-CoA + Enzyme N6-(dihydrolipoyl)lysine <=> CoA + [Dihydrolipoyllysine-residue (2-methylpropanoyl)transferase] S-(3-methylbutanoyl)dihydrolipoyllysine (R04097, EC 2.3.1.168). Catalysed by 2-oxoisovalerate dehydrogenase E2 component (dihydrolipoyl transacylase): P8A18_16065.
  Links Thiamin diphosphate + 3-Methyl-2-oxobutanoic acid and 2-Methyl-1-hydroxypropyl-ThPP. 3-Methyl-2-oxobutanoic acid + Thiamin diphosphate <=> 2-Methyl-1-hydroxypropyl-ThPP + CO2 (R07599, EC 1.2.4.4). Catalysed by 2-oxoisovalerate dehydrogenase E1 component subunit alpha: pdhA (P8A18_16075), pdhA (P8A18_16160).
  Links 2-Methyl-1-hydroxypropyl-ThPP + Enzyme N6-(lipoyl)lysine and Thiamin diphosphate + [Dihydrolipoyllysine-residue (2-methylpropanoyl)transferase] S-(2-methylpropanoyl)dihydrolipoyllysine. 2-Methyl-1-hydroxypropyl-ThPP + Enzyme N6-(lipoyl)lysine <=> [Dihydrolipoyllysine-residue (2-methylpropanoyl)transferase] S-(2-methylpropanoyl)dihydrolipoyllysine + Thiamin diphosphate (R07600, EC 1.2.4.4). Catalysed by 2-oxoisovalerate dehydrogenase E1 component subunit alpha: pdhA.
  Links Thiamin diphosphate + 4-Methyl-2-oxopentanoate and 3-Methyl-1-hydroxybutyl-ThPP. 4-Methyl-2-oxopentanoate + Thiamin diphosphate <=> 3-Methyl-1-hydroxybutyl-ThPP + CO2 (R07601, EC 1.2.4.4). Catalysed by 2-oxoisovalerate dehydrogenase E1 component subunit alpha: pdhA.
  Links 3-Methyl-1-hydroxybutyl-ThPP + Enzyme N6-(lipoyl)lysine and Thiamin diphosphate + [Dihydrolipoyllysine-residue (2-methylpropanoyl)transferase] S-(3-methylbutanoyl)dihydrolipoyllysine. 3-Methyl-1-hydroxybutyl-ThPP + Enzyme N6-(lipoyl)lysine <=> [Dihydrolipoyllysine-residue (2-methylpropanoyl)transferase] S-(3-methylbutanoyl)dihydrolipoyllysine + Thiamin diphosphate (R07602, EC 1.2.4.4). Catalysed by 2-oxoisovalerate dehydrogenase E1 component subunit alpha: pdhA.
  Links Thiamin diphosphate + (S)-3-Methyl-2-oxopentanoic acid and 2-Methyl-1-hydroxybutyl-ThPP. (S)-3-Methyl-2-oxopentanoic acid + Thiamin diphosphate <=> 2-Methyl-1-hydroxybutyl-ThPP + CO2 (R07603, EC 1.2.4.4). Catalysed by 2-oxoisovalerate dehydrogenase E1 component subunit alpha: pdhA.
  Links 2-Methyl-1-hydroxybutyl-ThPP + Enzyme N6-(lipoyl)lysine and Thiamin diphosphate + [Dihydrolipoyllysine-residue (2-methylpropanoyl)transferase] S-(2-methylbutanoyl)dihydrolipoyllysine. 2-Methyl-1-hydroxybutyl-ThPP + Enzyme N6-(lipoyl)lysine <=> [Dihydrolipoyllysine-residue (2-methylpropanoyl)transferase] S-(2-methylbutanoyl)dihydrolipoyllysine + Thiamin diphosphate (R07604, EC 1.2.4.4). Catalysed by 2-oxoisovalerate dehydrogenase E1 component subunit alpha: pdhA.

Name of this pathway: Lipoic acid metabolism - Streptomyces castrisilvae
KEGG pathway scat00785
Class: Metabolism > Metabolism of cofactors and vitamins

## Modules complete in this genome
  Glycine cleavage system (M00621)
  Pyruvate oxidation, pyruvate => acetyl-CoA (M00307)
  Lipoic acid biosynthesis, plants and bacteria, octanoyl-ACP => dihydrolipoyl-E2/H (M00881)
